Organism: Chenopodium quinoa
Source: MapMan bin assignment (PLAZA 5.0)

Genes assigned to this bin (2):
- LOC110698887 (protein TOO MANY MOUTHS-like)
- AUR62016333

MapMan bin: Phytohormone action > signalling peptides > CRP (cysteine-rich-peptide) category > EPF/EPFL-peptide activity > EPF-peptide receptor (TMM)
Identifier: 11.10.2.3.3
Parent bin: Phytohormone action > signalling peptides > CRP (cysteine-rich-peptide) category > EPF/EPFL-peptide activity
